MapMan bin: Cell cycle organisation > mitosis and meiosis > meiotic recombination > meiotic double strand break initiation > accessory protein (PRD3/PAIR1)
Species: Daucus carota
Database: MapMan bin assignment (PLAZA 5.0)
Identifier: 13.3.5.2.4
Parent bin: Cell cycle organisation > mitosis and meiosis > meiotic recombination > meiotic double strand break initiation

Genes assigned to this bin (1):
- DCAR_006931
